Glycolysis in Porphyromonas gulae

Class: Carbohydrate degradation. Proteins placed by automatic annotation (unreviewed entries).

Sub-pathway: D-glyceraldehyde 3-phosphate and glycerone phosphate from D-glucose
Step 2 of 4: glucose-6-phosphate isomerase (EC 5.3.1.9). Genes: pgi (HR15_03460, A0A099WST1)
  alpha-D-glucose 6-phosphate = beta-D-fructose 6-phosphate [RHEA:11816]
Step 3 of 4: diphosphate--fructose-6-phosphate 1-phosphotransferase (EC 2.7.1.90). Genes: pfp (HR15_11775, A0A0A2EX73)
  beta-D-fructose 6-phosphate + diphosphate = beta-D-fructose 1,6-bisphosphate + phosphate + H(+) [RHEA:13613]
Step 4 of 4: fructose-bisphosphate aldolase (EC 4.1.2.13). Genes: fda (HR15_11315, A0A0A2F285)
  beta-D-fructose 1,6-bisphosphate = D-glyceraldehyde 3-phosphate + dihydroxyacetone phosphate [RHEA:14729]

Sub-pathway: D-glyceraldehyde 3-phosphate from glycerone phosphate
Step 1 of 1: triose-phosphate isomerase (EC 5.3.1.1). Genes: tpiA (HR15_09475, A0A099WR74)
  D-glyceraldehyde 3-phosphate = dihydroxyacetone phosphate [RHEA:18585]

Sub-pathway: pyruvate from D-glyceraldehyde 3-phosphate
Step 2 of 5: phosphoglycerate kinase (EC 2.7.2.3). Genes: pgk (HR15_07720, A0A0A2FE40)
  (2R)-3-phosphoglycerate + ATP = (2R)-3-phospho-glyceroyl phosphate + ADP [RHEA:14801]
Step 3 of 5: phosphoglycerate mutase (2,3-diphosphoglycerate-dependent) (EC 5.4.2.11); phosphoglycerate mutase (2,3-diphosphoglycerate-independent) (EC 5.4.2.12). Genes: gpmA (HR15_11940, A0A0A2F0L8)
  (2R)-2-phosphoglycerate = (2R)-3-phosphoglycerate [RHEA:15901]
Step 4 of 5: phosphopyruvate hydratase (EC 4.2.1.11). Genes: eno (HR15_03935, A0A099WQ02)
  (2R)-2-phosphoglycerate = phosphoenolpyruvate + H2O [RHEA:10164]
Step 5 of 5: pyruvate kinase (EC 2.7.1.40). Genes: HR15_01215 (A0A099WYI0)
  pyruvate + ATP = phosphoenolpyruvate + ADP + H(+) [RHEA:18157]
